Organism: Acetivibrio thermocellus ATCC 27405, genome GCF_000015865.1 (Clostridia); 5 of 8 orthologous groups of one pathway present.

- CysN, Sulfate adenylyltransferase large subunit (COG2895; EC 2.7.7.4): CTHE_RS13245 (WP_003518357.1, 599 aa)
  sulfate + ATP + H(+) = adenosine 5'-phosphosulfate + diphosphate
- CysC, Adenylylsulfate kinase (COG0529; EC 2.7.1.25): CTHE_RS13245 (WP_003518357.1, 599 aa)
  adenosine 5'-phosphosulfate + ATP = 3'-phosphoadenylyl sulfate + ADP + H(+)
- CysH, Phosphoadenylyl sulfate (PAPS) reductase (COG0175; EC 1.8.4.8): CTHE_RS13235 (WP_020457853.1, 239 aa), CTHE_RS13240 (WP_003513095.1, 293 aa)
  [thioredoxin]-disulfide + sulfite + adenosine 3',5'-bisphosphate + 2 H(+) = [thioredoxin]-dithiol + 3'-phosphoadenylyl sulfate
- CysE, Serine acetyltransferase (COG1045; EC 2.3.1.30): CTHE_RS10730 (WP_003516780.1, 248 aa)
  L-serine + acetyl-CoA = O-acetyl-L-serine + CoA
- CysK, Cysteine synthase (COG0031; EC 2.5.1.47): CTHE_RS08075 (WP_003517374.1, 302 aa), CTHE_RS09525 (WP_003513769.1, 311 aa)
  O-acetyl-L-serine + hydrogen sulfide = L-cysteine + acetate
Not found in this genome: MET3 (COG2046), CysJ (COG0369), CysI (COG0155)

Pathway or system: Cysteine biosynthesis.
